One subsystem of EMBL GEMs Mycobacterium longobardum DSM 45394, a genome-scale metabolic model of Mycobacterium longobardum DSM 45394: 23 reactions and 30 genes.
The model file names no subsystems; reactions are grouped by the subsystem or pathway that their identifiers have in BiGG, VMH, KEGG or MetaCyc, so a group may be only a fragment of its pathway.

reaction | equation | compartment | EC | gene rule | PMID
Alcohol dehydrogenase (ethanol, NADP) | Ethanol + Nicotinamide adenine dinucleotide phosphate <=> Acetaldehyde + H+ + Nicotinamide adenine dinucleotide phosphate - reduced | cytosol | 1.1.1.1, 1.1.1.184, 1.1.1.2 | WP_085265398.1 | -
Enolase | D-Glycerate 2-phosphate <=> H2O + Phosphoenolpyruvate | cytosol | 4.2.1.11 | WP_085262905.1 | -
Pyruvate kinase | ADP + H+ + Phosphoenolpyruvate => ATP + Pyruvate | cytosol | 2.7.1.40 | WP_085264179.1 | -
L-lactate dehydrogenase | L-Lactate + Nicotinamide adenine dinucleotide <=> H+ + Nicotinamide adenine dinucleotide - reduced + Pyruvate | cytosol | 1.1.1.27 | WP_085263136.1 | -
Pyruvate dehydrogenase | Coenzyme A + Nicotinamide adenine dinucleotide + Pyruvate => Acetyl-CoA + CO2 + Nicotinamide adenine dinucleotide - reduced | cytosol | 2.3.1.12 | WP_085263055.1 and WP_085263960.1 and WP_085264849.1 | -
Phosphoenolpyruvate synthase | ATP + H2O + Pyruvate => AMP + 2 H+ + Phosphoenolpyruvate + Phosphate | cytosol | 2.7.9.2 | WP_085264099.1 | -
Glucose 6 phosphate isomerase | Beta D glucose 6 phosphate <=> D-Fructose 6-phosphate | cytosol | 5.3.1.9 | - | -
Phosphofructokinase | ATP + D-Fructose 6-phosphate => ADP + D-Fructose 1,6-bisphosphate + H+ | cytosol | 2.7.1.11 | WP_085265950.1 | -
Fructose-bisphosphate aldolase | D-Fructose 1,6-bisphosphate <=> Dihydroxyacetone phosphate + Glyceraldehyde 3-phosphate | cytosol | 4.1.2.13 | WP_085264768.1 | -
Triose-phosphate isomerase | Dihydroxyacetone phosphate <=> Glyceraldehyde 3-phosphate | cytosol | 5.3.1.1 | WP_085263817.1 | -
Glyceraldehyde-3-phosphate dehydrogenase | Glyceraldehyde 3-phosphate + Nicotinamide adenine dinucleotide + Phosphate <=> 3-Phospho-D-glyceroyl phosphate + H+ + Nicotinamide adenine dinucleotide - reduced | cytosol | 1.2.1.59 | WP_085263815.1 | -
Phosphoglycerate kinase | 3-Phospho-D-glycerate + ATP <=> 3-Phospho-D-glyceroyl phosphate + ADP | cytosol | 2.7.2.3 | WP_085263816.1 | -
Fructose-bisphosphatase | D-Fructose 1,6-bisphosphate + H2O => D-Fructose 6-phosphate + Phosphate | cytosol | 3.1.3.11 | WP_085263484.1 or WP_085265875.1 | -
Glucose-6-phosphate isomerase | D-Glucose 6-phosphate <=> D-Fructose 6-phosphate | cytosol | 5.3.1.9 | WP_085263345.1 | -
Glycine-cleavage complex | Nicotinamide adenine dinucleotide + Dihydrolipolprotein => H+ + Nicotinamide adenine dinucleotide - reduced + Lipoylprotein | cytosol | 1.8.1.4 | WP_085265238.1 and WP_085266732.1 | -
Hexokinase (D-glucose:ATP) | ATP + D-Glucose => ADP + D-Glucose 6-phosphate + H+ | cytosol | 2.7.1.2 | WP_085265934.1 | -
PEPCK re | GTP + Oxaloacetate => CO2 + GDP + Phosphoenolpyruvate | cytosol | 4.1.1.32 | WP_085267034.1 | -
Phosphoglycerate mutase | D-Glycerate 2-phosphate <=> 3-Phospho-D-glycerate | cytosol | 5.4.2.12 | WP_085263120.1 or WP_085263970.1 or WP_085264069.1 or WP_085264454.1 or WP_085264456.1 or WP_085264876.1 | -
1,4-alpha-glucan branching enzyme (glycogen -> bglycogen) | Glycogen => Branching glycogen | cytosol | 2.4.1.18 | WP_085265305.1 | -
Glycogen debranching enzyme (bglycogen -> glycogen) | Branching glycogen => Glycogen | cytosol | 2.4.1.18 | WP_085264211.1 | -
Glycogen phosphorylase | Glycogen + Phosphate => D-Glucose 1-phosphate | cytosol | - | WP_085265304.1 or WP_085265305.1 | -
Glucose-1-phosphate adenylyltransferase | ATP + D-Glucose 1-phosphate + H+ => ADPglucose + Diphosphate | cytosol | 2.7.7.27 | WP_085265753.1 | -
Glycogen synthase (ADPGlc) | ADPglucose => ADP + Glycogen + H+ | cytosol | 2.4.1.21 | - | -

Subsystem: Glycolysis / Gluconeogenesis